L-glutamine biosynthesis I

Organism: Shewanella oneidensis MR-1
Source: SONE211586Cyc 22.5 (computationally predicted pathway/genome database)

Reactions in order:
1. ammonium + L-glutamate + ATP => H+ + L-glutamine + ADP + phosphate (EC 6.3.1.2; GLUTAMINESYN-RXN)
   enzyme: glutamine synthetase GlnA, encoded by glnA (SO_4410); located in cytosol

Genes (1): glnA

Identifier: GLNSYN-PWY
Synonyms: L-glutamine - L-glutamate pathway
Pathway class: Ammonia Assimilation; L-glutamine Biosynthesis
Part of: ammonia assimilation cycle III
Linked pathways: L-glutamate -> L-glutamate Biosynthesis
Evidence: computational
